NAD(+) biosynthesis in Sphingomonas edaphi

Class: Cofactor biosynthesis. Proteins placed by automatic annotation (unreviewed entries).

Sub-pathway: iminoaspartate from L-aspartate (oxidase route)
Step 1 of 1: L-aspartate oxidase (EC 1.4.3.16). Genes: D3M59_05995 (A0A418Q3K8)
  L-aspartate + O2 = iminosuccinate + H2O2 [RHEA:25876]

Sub-pathway: quinolinate from iminoaspartate
Step 1 of 1: quinolinate synthase (EC 2.5.1.72). Genes: nadA (D3M59_02870, A0A418Q285)
  iminosuccinate + dihydroxyacetone phosphate = quinolinate + phosphate + 2 H2O + H(+) [RHEA:25888]

Sub-pathway: nicotinate D-ribonucleotide from quinolinate
Step 1 of 1: nicotinate-nucleotide diphosphorylase (carboxylating) (EC 2.4.2.19). Genes: nadC (D3M59_08875, A0A418Q0J8)
  nicotinate beta-D-ribonucleotide + CO2 + diphosphate = quinolinate + 5-phospho-alpha-D-ribose 1-diphosphate + 2 H(+) [RHEA:12733]

Sub-pathway: deamido-NAD(+) from nicotinate D-ribonucleotide
Step 1 of 1: nicotinate-nucleotide adenylyltransferase (EC 2.7.7.18). Genes: nadD (D3M59_04450, A0A418Q2H1)
  nicotinate beta-D-ribonucleotide + ATP + H(+) = deamido-NAD(+) + diphosphate [RHEA:22860]

Sub-pathway: NAD(+) from deamido-NAD(+) (L-Gln route)
Step 1 of 1: NAD(+) synthase (glutamine-hydrolyzing) (EC 6.3.5.1). Genes: nadE (D3M59_06400, A0A418Q3T7)
  deamido-NAD(+) + L-glutamine + ATP + H2O = L-glutamate + AMP + diphosphate + NAD(+) + H(+) [RHEA:24384]
